A KEGG organism pathway
Organism: Rhodoferax sediminis CHu59-6-5 (Prokaryotes > Bacteria > Betaproteobacteria > Rhodoferax)
Genes are placed on KEGG's reference pathway by orthology. The organism may not use every step.

Reactions
- D-Glucuronolactone <=> D-Glucarate. D-Glucuronolactone + NAD+ + 2 H2O <=> D-Glucarate + NADH + H+ (R02957, EC 1.2.1.3). Catalysed by aldehyde dehydrogenase (NAD+): EUB48_09645, EUB48_15895.
- D-Glucarate <=> 5-Dehydro-4-deoxy-D-glucarate. D-Glucarate <=> 5-Dehydro-4-deoxy-D-glucarate + H2O (R02752, EC 4.2.1.40). Catalysed by glucarate dehydratase: gudD (EUB48_13025).
- 5-Dehydro-4-deoxy-D-glucarate <=> 2,5-Dioxopentanoate. 5-Dehydro-4-deoxy-D-glucarate <=> 2,5-Dioxopentanoate + H2O + CO2 (R02279, EC 4.2.1.41). Catalysed by 5-dehydro-4-deoxyglucarate dehydratase: kdgD (EUB48_13030).
- 2,5-Dioxopentanoate <=> 2-Oxoglutarate. 2,5-Dioxopentanoate + NADP+ + H2O <=> 2-Oxoglutarate + NADPH + H+ (R00264, EC 1.2.1.3). Catalysed by aldehyde dehydrogenase (NAD+): EUB48_09645, EUB48_15895.
- D-Glucarate <=> 2-Dehydro-3-deoxy-D-glucarate. D-Glucarate <=> 2-Dehydro-3-deoxy-D-glucarate + H2O (R08056, EC 4.2.1.40). Catalysed by glucarate dehydratase: gudD.
- D-Galacturonate => D-Galactaro-1,5-lactone. D-Galacturonate + NAD+ <=> D-Galactaro-1,5-lactone + NADH + H+ (R10841, EC 1.1.1.203). Catalysed by uronate dehydrogenase: EUB48_13040.
- L-Arabinonate <=> 2-Dehydro-3-deoxy-L-arabinonate. L-Arabinonate <=> 2-Dehydro-3-deoxy-L-arabinonate + H2O (R02522, EC 4.2.1.25). Catalysed by L-arabonate dehydrase: EUB48_14685.
- D-Galactarate <=> 5-Dehydro-4-deoxy-D-glucarate. D-Galactarate <=> 5-Dehydro-4-deoxy-D-glucarate + H2O (R05608, EC 4.2.1.42). Catalysed by galactarate dehydratase: garD (EUB48_13045).

Name of this pathway: Ascorbate and aldarate metabolism - Rhodoferax sediminis CHu59-6-5
KEGG pathway rhf00053
Class: Metabolism > Carbohydrate metabolism
